A KEGG organism pathway
Organism: Bordetella genomosp. 8 (Prokaryotes > Bacteria > Betaproteobacteria > Bordetella)
Derived from the reference map by orthology, which does not show that the pathway is active here.

Reactions:
- 2-Amino-3-carboxymuconate semialdehyde => 2-Aminomuconate semialdehyde. 2-Amino-3-carboxymuconate semialdehyde <=> 2-Aminomuconate semialdehyde + CO2 (R04323, EC 4.1.1.45). Catalysed by aminocarboxymuconate-semialdehyde decarboxylase: CAL12_05890, CAL12_13290.
- 5-Hydroxy-L-tryptophan => Serotonin. 5-Hydroxy-L-tryptophan <=> Serotonin + CO2 (R02701, EC 4.1.1.28). Catalysed by aromatic-L-amino-acid/L-tryptophan decarboxylase: CAL12_07525.
- L-Tryptophan => Tryptamine. L-Tryptophan <=> Tryptamine + CO2 (R00685, EC 4.1.1.105, 4.1.1.28). Catalysed by aromatic-L-amino-acid/L-tryptophan decarboxylase: CAL12_07525.
- 3-Hydroxyanthranilate => Cinnavalininate. 2 3-Hydroxyanthranilate + 4 Oxygen <=> Cinnavalininate + 2 Superoxide + 2 Hydrogen peroxide + 2 H+ (R02670, EC 1.11.1.6). Catalysed by catalase: CAL12_06715, CAL12_19925.
- Indole-3-acetaldehyde => Indole-3-acetate. Indole-3-acetaldehyde + NAD+ + H2O <=> Indole-3-acetate + NADH + H+ (R02678, EC 1.2.1.3). Catalysed by aldehyde dehydrogenase (NAD+): CAL12_00450.
- (Indol-3-yl)acetamide => Indole-3-acetate. (Indol-3-yl)acetamide + H2O <=> Indole-3-acetate + Ammonia (R03096, EC 3.5.1.4, 3.5.1.-). Catalysed by amidase: CAL12_06265, CAL12_13905, CAL12_21135, CAL12_23325, CAL12_24320; indoleacetamide hydrolase: CAL12_16825.
- 3-Indoleacetonitrile => Indole-3-acetate. 3-Indoleacetonitrile + 2 H2O <=> Indole-3-acetate + Ammonia (R03093, EC 3.5.5.1). Catalysed by nitrilase: CAL12_21045.
- 3-Indoleacetonitrile => (Indol-3-yl)acetamide. (Indol-3-yl)acetamide <=> 3-Indoleacetonitrile + H2O (R04020, EC 4.2.1.84). Catalysed by nitrile hydratase subunit alpha: CAL12_21620; nitrile hydratase subunit beta: CAL12_21625.
- 2-Oxoadipate => Glutaryl-CoA. 2-Oxoadipate + CoA + NAD+ <=> Glutaryl-CoA + CO2 + NADH + H+ (R01933, EC 1.2.1.-). Catalysed by dihydrolipoyl dehydrogenase: CAL12_11695, CAL12_11750, CAL12_19210; 2-oxoglutarate dehydrogenase E2 component (dihydrolipoamide succinyltransferase): CAL12_19215.
- Glutaryl-CoA => Crotonoyl-CoA. Glutaryl-CoA + Electron-transferring flavoprotein <=> Crotonoyl-CoA + Reduced electron-transferring flavoprotein + CO2 (R02488, EC 1.3.8.6). Catalysed by glutaryl-CoA dehydrogenase: CAL12_05340.
- Crotonoyl-CoA => (S)-3-Hydroxybutanoyl-CoA. (S)-3-Hydroxybutanoyl-CoA <=> Crotonoyl-CoA + H2O (R03026, EC 4.2.1.17). Catalysed by enoyl-CoA hydratase: CAL12_20525, CAL12_25840.
- Acetoacetyl-CoA => Acetyl-CoA. 2 Acetyl-CoA <=> CoA + Acetoacetyl-CoA (R00238, EC 2.3.1.9). Catalysed by acetyl-CoA C-acetyltransferase: CAL12_00535, CAL12_01425, CAL12_04410, CAL12_08805.
- 5-Hydroxykynurenine => 5-Hydroxykynurenamine. 5-Hydroxykynurenamine + CO2 <=> 5-Hydroxykynurenine (R04909, EC 4.1.1.28). Catalysed by aromatic-L-amino-acid/L-tryptophan decarboxylase: CAL12_07525.
- 5-Hydroxyindoleacetaldehyde => 5-Hydroxyindoleacetate. 5-Hydroxyindoleacetaldehyde + NAD+ + H2O <=> 5-Hydroxyindoleacetate + H+ + NADH (R04903, EC 1.2.1.3). Catalysed by aldehyde dehydrogenase (NAD+): CAL12_00450.

Compounds on the reference map, across all species:
Acetyl-CoA; L-Tryptophan; Anthranilate; 2-Oxoadipate; L-Kynurenine; Indolepyruvate; Acetoacetyl-CoA; Tryptamine; Indole; Glutaryl-CoA; 3-Hydroxyanthranilate; Indole-3-acetaldehyde; 5-Hydroxy-L-tryptophan; Serotonin; Crotonoyl-CoA; Indole-3-acetate; Indole-3-ethanol; N-Acetylserotonin; 7,8-Dihydroxykynurenate; (S)-3-Hydroxybutanoyl-CoA; 7,8-Dihydro-7,8-dihydroxykynurenate; 4-(2-Aminophenyl)-2,4-dioxobutanoate; Melatonin; 4-Hydroxy-2-quinolinecarboxylic acid; 2-Aminophenol; 2-Aminophenoxazin-3-one; N-Acetylisatin; 2-Aminomuconate; N-Acetylindoxyl; Xanthurenic acid; (Indol-3-yl)acetamide; L-Formylkynurenine; 2,3-Dihydroxyindole; Indole-3-acetaldehyde oxime; 3-Indoleacetonitrile; 3-Hydroxy-L-kynurenine; (Indol-3-yl)glycolaldehyde; gamma-Oxalocrotonate; 2-Formylaminobenzaldehyde; Quinolinate; 2-Aminomuconate semialdehyde; 2-Amino-3-carboxymuconate semialdehyde; 5-Hydroxyindoleacetaldehyde; 5-Hydroxyindoleacetate; 3-Hydroxykynurenamine; 4,8-Dihydroxyquinoline; 5-Hydroxykynurenamine; 4,6-Dihydroxyquinoline; Cinnavalininate; 5-(3'-Carboxy-3'-oxopropenyl)-4,6-dihydroxypicolinate; Formyl-N-acetyl-5-methoxykynurenamine; 6-Hydroxymelatonin; 3-Methylindolepyruvate; 4-(2-Amino-3-hydroxyphenyl)-2,4-dioxobutanoate; 5-Hydroxyindolepyruvate; Formyl-5-hydroxykynurenamine; 5-Hydroxy-N-formylkynurenine; 5-Hydroxykynurenine; 4-(2-Amino-5-hydroxyphenyl)-2,4-dioxobutanoate; Formylanthranilate; 5-(2'-Formylethyl)-4,6-dihydroxypicolinate; 5-(2'-Carboxyethyl)-4,6-dihydroxypicolinate; 5-(3'-Carboxy-3'-oxopropyl)-4,6-dihydroxypicolinate; Indoxyl; 5-Methoxytryptamine; 5-Methoxyindoleacetate; 6-Hydroxykynurenate; 8-Methoxykynurenate; 3-Methoxyanthranilate; 5-Hydroxyindoleacetylglycine; 3-Methyldioxyindole; 2-Formaminobenzoylacetate; Glucobrassicin; N-Methylserotonin; N-Methyltryptamine; Skatole; Picolinic acid; Indolylmethylthiohydroximate; Indolylmethyl-desulfoglucosinolate; S-(Indolylmethylthiohydroximoyl)-L-cysteine; N-Hydroxyl-tryptamine; (R)-(Indol-3-yl)lactate; 2-Oxoindole-3-acetate

Name of this pathway: Tryptophan metabolism - Bordetella genomosp. 8
KEGG pathway bgv00380
Class: Metabolism > Amino acid metabolism

Related pathways:
- Glycolysis / Gluconeogenesis; Benzoate degradation; Phenylalanine, tyrosine and tryptophan biosynthesis; Aminobenzoate degradation; Nicotinate and nicotinamide metabolism
